N(7)-methylguanine-tRNA biosynthesis in Limnobaculum parvum

Class: tRNA modification. Proteins placed by automatic annotation (unreviewed entries).

Member: tRNA (guanine(46)-N(7))-methyltransferase (EC 2.1.1.33). Genes: trmB (HYN51_12700, A0A2Y9U0M8)
  guanosine(46) in tRNA + S-adenosyl-L-methionine = N(7)-methylguanosine(46) in tRNA + S-adenosyl-L-homocysteine [RHEA:42708]
